Nucleotide interconversion in Aeromicrobium massiliense JC14
Subsystem of AGORA2 Aeromicrobium massiliense JC14, a genome-scale metabolic model of Aeromicrobium massiliense JC14, version 2.01. It holds 48 reactions and 29 genes.

1. Adenylate Kinase, EC 2.7.4.3
   AMP + ATP <=> 2 ADP  (cytosol)
   Genes: HGAM_RS01100

2. Adenylate Cyclase, EC 4.6.1.1
   ATP => 3,5-cyclic AMP(1-) + Diphosphate  (cytosol)
   Genes: (HGAM_RS16955 or HGAM_RS03750) or (HGAM_RS16955 or HGAM_RS03750)

3. ADPribose Diphosphatase, EC 3.6.1.13
   ADPribose + H2O => AMP + 2 H+ + alpha-D-Ribose 5-phosphate  (cytosol)
   Genes: HGAM_RS04605 or HGAM_RS12670

4. Adenylosuccinate Synthase, EC 6.3.4.4
   L-aspartate + GTP + IMP => N6-(1,2-Dicarboxyethyl)-AMP + GDP + 2 H+ + phosphate  (cytosol)
   Genes: HGAM_RS05615

5. 3, 5-Bisphosphate Nucleotidase, EC 3.1.3.7, 3.1.3.97
   H2O + adenosine 3,5-bismonophosphate(4-) => AMP + phosphate  (cytosol)

6. Cytidylate Kinase (CMP), EC 2.7.4.14, 2.7.4.25
   ATP + CMP <=> ADP + CDP  (cytosol)
   Genes: HGAM_RS12630

7. Nucleoside-Diphosphate Kinase (ATP:CDP), EC 2.7.4.6
   ATP + CDP <=> ADP + CTP  (cytosol)
   Genes: HGAM_RS13690

8. dCTP deaminase, EC 3.5.4.13
   CTP + H2O + H+ => Ammonium + UTP  (cytosol)
   Genes: HGAM_RS04440

9. CTP Synthase (NH3), EC 6.3.4.2
   ATP + Ammonium + UTP => ADP + CTP + 2 H+ + phosphate  (cytosol)
   Genes: HGAM_RS12675

10. ribonucleoside-triphosphate reductase (CTP), EC 1.17.4.2
   CTP + Reduced thioredoxin => dCTP + H2O + Oxidized thioredoxin  (cytosol)

11. dCTP deaminase, EC 3.5.4.13
   dCTP + H2O + H+ => dUTP + Ammonium  (cytosol)
   Genes: HGAM_RS04440

12. Nucleoside-Diphosphate Kinase (ATP:dUDP), EC 2.7.4.6
   ATP + dUDP <=> ADP + dUTP  (cytosol)
   Genes: HGAM_RS13690

13. Nucleoside-Diphosphate Kinase (ATP:dCDP), EC 2.7.4.6
   ATP + dCDP <=> ADP + dCTP  (cytosol)
   Genes: HGAM_RS13690

14. Nucleoside-Diphosphate Kinase (ATP:UDP), EC 2.7.4.6
   ATP + UDP <=> ADP + UTP  (cytosol)
   Genes: HGAM_RS13690

15. Cytidylate Kinase (dCMP), EC 2.7.4.13, 2.7.4.14, 2.7.4.25
   ATP + dCMP <=> ADP + dCDP  (cytosol)
   Genes: HGAM_RS12630

16. Deoxyuridine Kinase (ATP:Deoxyuridine), EC 2.7.1.145, 2.7.1.21
   ATP + Deoxyuridine => ADP + dUMP + H+  (cytosol)
   Genes: HGAM_RS11075

17. Thymidylate Synthase, EC 2.1.1.45
   dUMP + 5,10-Methylenetetrahydrofolate => 7,8-Dihydrofolate + dTMP  (cytosol)
   Genes: HGAM_RS10305

18. DTMP Kinase, EC 2.7.4.12, 2.7.4.13, 2.7.4.9
   ATP + dTMP => ADP + dTDP  (cytosol)
   Genes: HGAM_RS05485

19. Nucleoside-Diphosphate Kinase (ATP:dTDP), EC 2.7.4.6
   ATP + dTDP <=> ADP + dTTP  (cytosol)
   Genes: HGAM_RS13690

20. Deoxyuridine Phosphorylase, EC 2.4.2.1, 2.4.2.2, 2.4.2.3, 2.4.2.4
   Deoxyuridine + phosphate <=> 2-Deoxy-D-ribose 1-phosphate + uracil  (cytosol)
   Genes: HGAM_RS00390

21. hypoxanthine dehydrogenase, EC 1.17.1.4
   H2O + Hypoxanthine + NAD+ => H+ + NADH + Xanthine  (cytosol)
   Genes: HGAM_RS00795

22. Purine-Nucleoside Phosphorylase (Xanthosine), EC 2.4.2.-, 2.4.2.1
   phosphate + xanthosine <=> alpha-D-Ribose 1-phosphate + Xanthine  (cytosol)
   Genes: HGAM_RS00390

23. Purine-Nucleoside Phosphorylase (Adenosine), EC 2.4.2.1
   Adenosine + phosphate <=> Adenine + alpha-D-Ribose 1-phosphate  (cytosol)
   Genes: HGAM_RS00390

24. IMP Dehydrogenase, EC 1.1.1.205
   H2O + IMP + NAD+ => H+ + NADH + Xanthosine 5-phosphate  (cytosol)
   Genes: HGAM_RS00825 or HGAM_RS05365

25. GMP Synthase, EC 6.3.5.2
   ATP + L-glutamine + H2O + Xanthosine 5-phosphate => AMP + L-glutamate + GMP + 2 H+ + Diphosphate  (cytosol)
   Genes: HGAM_RS00765

26. Guanylate Kinase (GMP:ATP), EC 2.7.4.8
   ATP + GMP <=> ADP + GDP  (cytosol)
   Genes: HGAM_RS16175

27. guanylate kinase (GMPdATP), EC 2.7.4.8
   dATP + GMP <=> dADP + GDP  (cytosol)
   Genes: HGAM_RS16175

28. Nucleoside-Diphosphate Kinase (ATP:dADP), EC 2.7.4.6
   ATP + dADP <=> ADP + dATP  (cytosol)
   Genes: HGAM_RS13690

29. ATP:AMP Phosphotransferase Ec:2.7.4.11
   ATP + dAMP(2-) <=> ADP + dADP  (cytosol)
   Genes: HGAM_RS01100

30. 5-Nucleotidase (GMP), EC 3.1.3.5
   GMP + H2O => Guanosine + phosphate  (cytosol)
   Genes: HGAM_RS19330 or HGAM_RS19335 or HGAM_RS17940

31. 5-Nucleotidase (XMP), EC 3.1.3.5
   H2O + Xanthosine 5-phosphate => phosphate + xanthosine  (cytosol)
   Genes: HGAM_RS19335 or HGAM_RS19330 or HGAM_RS17940

32. Nucleoside-Diphosphate Kinase (ATP:GDP), EC 2.7.4.6
   ATP + GDP <=> ADP + GTP  (cytosol)
   Genes: HGAM_RS13690

33. 5-Nucleotidase (dAMP), EC 3.1.3.5, 3.1.3.89
   dAMP(2-) + H2O => 2-deoxyadenosine + phosphate  (cytosol)
   Genes: HGAM_RS17940 or HGAM_RS19335 or HGAM_RS19330

34. Deoxyadenosine Deaminase, EC 3.5.4.4
   2-deoxyadenosine + H2O + H+ => Deoxyinosine + Ammonium  (cytosol)
   Genes: HGAM_RS00430 or HGAM_RS01430 or HGAM_RS04000

35. 5-Nucleotidase (AMP), EC 3.1.3.5
   AMP + H2O => Adenosine + phosphate  (cytosol)
   Genes: HGAM_RS19335 or HGAM_RS19330 or HGAM_RS17940

36. Adenosine Kinase, EC 2.7.1.20, 2.7.1.74
   Adenosine + ATP => ADP + AMP + H+  (cytosol)
   Genes: HGAM_RS15110

37. ribonucleoside-triphosphate reductase (ATP), EC 1.17.4.2
   ATP + Reduced thioredoxin => dATP + H2O + Oxidized thioredoxin  (cytosol)

38. Sulfate Adenylyltransferase, EC 2.7.7.4
   ATP + H+ + sulfate => 5-adenylyl sulfate(2-) + Diphosphate  (cytosol)
   Genes: HGAM_RS12010 or HGAM_RS12015

39. Thymidine Kinase (ATP:Thymidine), EC 2.7.1.145, 2.7.1.21
   ATP + Thymidine => ADP + dTMP + H+  (cytosol)
   Genes: HGAM_RS11075

40. UMP Kinase, EC 2.7.4.14, 2.7.4.22, 2.7.4.4
   ATP + UMP <=> ADP + UDP  (cytosol)

41. adenylate kinase (Inorganic triphosphate), EC 2.7.4.3
   AMP + triphosphate(5-) <=> ADP + Diphosphate  (cytosol)
   Genes: HGAM_RS01100

42. ITPcytidine 5-phosphotransferase, EC 2.7.4.14
   Cytidine + ITP(3-) => CMP + H+ + IDP(3-)  (cytosol)
   Genes: HGAM_RS12630

43. Nucleoside-Diphosphate Kinase (ATP:IDP), EC 2.7.4.6
   ATP + IDP(3-) <=> ADP + ITP(3-)  (cytosol)
   Genes: HGAM_RS13690

44. Deoxyguanylate Kinase (dGMP:ATP), EC 2.7.4.12, 2.7.4.13, 2.7.4.8
   ATP + dGMP <=> ADP + dGDP  (cytosol)
   Genes: HGAM_RS16175

45. Nucleoside-Diphosphate Kinase (ATP:dGDP), EC 2.7.4.6
   ATP + dGDP <=> ADP + dGTP  (cytosol)
   Genes: HGAM_RS13690

46. Nucleoside triphosphate tripolyhydrolase, EC 3.1.5.1
   dGTP + H2O => Deoxyguanosine + triphosphate(5-)  (cytosol)
   Genes: HGAM_RS14330

47. ATP:Deoxyguanosine 5-Phosphotransferase, EC 2.7.1.113
   ATP + Deoxyguanosine => ADP + dGMP + H+  (cytosol)

48. 5-Nucleotidase (dGMP), EC 3.1.3.5, 3.1.3.89
   dGMP + H2O => Deoxyguanosine + phosphate  (cytosol)
   Genes: HGAM_RS17940 or HGAM_RS19330 or HGAM_RS19335

Genes: HGAM_RS01100, HGAM_RS16955, HGAM_RS03750, HGAM_RS15110, HGAM_RS04605, HGAM_RS12670, HGAM_RS05615, HGAM_RS12675, HGAM_RS12630, HGAM_RS00430, HGAM_RS01430, HGAM_RS04000, HGAM_RS04440, HGAM_RS16175, HGAM_RS05485, HGAM_RS11075, HGAM_RS00390, HGAM_RS00765, HGAM_RS00795, HGAM_RS00825, HGAM_RS05365, HGAM_RS13690, HGAM_RS19335, HGAM_RS19330, HGAM_RS17940, HGAM_RS14330, HGAM_RS12010, HGAM_RS12015, HGAM_RS10305